# Mismatch repair - Flagellimonas cixiensis
KEGG pathway fcx03430
Organism: Flagellimonas cixiensis (Prokaryotes > Bacteria > Bacteroidota > Flagellimonas)
The steps and any description are KEGG's general ones. This genome's genes are matched to them by orthology.
Only part of this genome's gene assignments is listed here.
Class: Genetic Information Processing > Replication and repair

Genes:
- ligA (ABT310_15040): DNA ligase (NAD+) [K01972; EC 6.5.1.2]
- dnaE (ABT310_08095): DNA polymerase III subunit alpha [K02337; EC 2.7.7.7]
- dnaN (ABT310_12695): DNA polymerase III subunit beta [K02338; EC 2.7.7.7]
- ABT310_02820: exonuclease domain-containing protein [K02342; EC 2.7.7.7]
- ABT310_10645: exonuclease domain-containing protein [K02342; EC 2.7.7.7]
- ABT310_14925: exonuclease domain-containing protein [K02342; EC 2.7.7.7]
- mutS (ABT310_09120): DNA mismatch repair protein MutS [K03555]
- mutL (ABT310_01200): DNA mismatch repair protein MutL [K03572]
- recJ (ABT310_05900): single-stranded-DNA-specific exonuclease [K07462; EC 3.1.-.-]
